Streptomycin biosynthesis - Enterococcus hirae
KEGG pathway ehr00521
Organism: Enterococcus hirae (Prokaryotes > Bacteria > Bacilli > Enterococcus)
Derived from the reference map by orthology, which does not show that the pathway is active here.
Class: Metabolism > Biosynthesis of other secondary metabolites

Streptomycin is an aminocyclitol-aminoglycoside antibiotic produced by Streptomyces griseus. Streptomycin consists of aminocyclitol (streptidine), 6-deoxyhexose (streptose), and N-methyl-L-glucosamine moieties, which are formed by independent biosynthetic pathways. All of the moieties are derived from D-glucose. The streptidine moiety is synthesized via myo-inositol, which is then oxidized at C-1 and transaminated to give scyllo-inosamine. After phosphorylation, the compound is transamidinated by arginine. The same procedure is repeated at the C-3 position. The streptose moiety is made from D-glucose via a dTDP-glucose pathway. The exact biosynthetic route for the N-methyl-L-glucosamine moiety is unknown, though the biosynthetic gene cluster have been proposed.

## dTDP-L-Rha biosynthesis, Glc-1P => dTDP-L-Rha (module M00793, complete in this genome)
1. D-Glucose 1-phosphate => dTDP-glucose. dTTP + D-Glucose 1-phosphate <=> Diphosphate + dTDP-glucose (R02328, EC 2.7.7.24). Catalysed by glucose-1-phosphate thymidylyltransferase: EHR_00195.
2. dTDP-glucose => dTDP-4-oxo-6-deoxy-D-glucose. dTDP-glucose <=> dTDP-4-oxo-6-deoxy-D-glucose + H2O (R06513, EC 4.2.1.46). Catalysed by dTDP-glucose 4,6-dehydratase: EHR_00185.
3. dTDP-4-oxo-6-deoxy-D-glucose <=> dTDP-4-dehydro-beta-L-rhamnose (R06514, EC 5.1.3.13). Catalysed by dTDP-4-dehydrorhamnose 3,5-epimerase: EHR_00190.
4. dTDP-4-dehydro-beta-L-rhamnose => dTDP-L-rhamnose. dTDP-L-rhamnose + NADP+ <=> dTDP-4-dehydro-beta-L-rhamnose + NADPH + H+ (R02777, EC 1.1.1.133). Catalysed by dTDP-4-dehydrorhamnose reductase: EHR_00180.

## Further reactions
  D-Glucose 1-phosphate <=> D-Glucose 6-phosphate (R08639, EC 5.4.2.2). Catalysed by phosphoglucomutase: EHR_08815.
  1D-myo-Inositol 3-phosphate => myo-Inositol. 1D-myo-Inositol 3-phosphate + H2O <=> myo-Inositol + Orthophosphate (R01187, EC 3.1.3.25). Catalysed by myo-inositol-1(or 4)-monophosphatase: EHR_12825.
  D-Glucose => D-Glucose 6-phosphate. ATP + D-Glucose <=> ADP + D-Glucose 6-phosphate (R00299, EC 2.7.1.2). Catalysed by glucokinase: EHR_10100.

## Modules complete in this genome
  dTDP-L-Rha biosynthesis, Glc-1P => dTDP-L-Rha (M00793)
